Propanoate metabolism in Bacteroides uniformis ERR1022412
Subsystem of AGORA2 Bacteroides uniformis ERR1022412, a genome-scale metabolic model of Bacteroides uniformis ERR1022412, version 2.01. It holds 6 reactions and 12 genes.

reaction | equation | compartment | EC | gene rule | PMID
AACOAT: Acetoacetyl Coenzyme A:Acetate Coa-Transferase | Acetoacetate + ATP + CoA → Acetoacetyl-CoA + AMP + Diphosphate | cytosol | 6.2.1.16 | unknown gene and (ERR1022412.contigs.RAST.CDS.3783 or ERR1022412.contigs.RAST.CDS.830 or ERR1022412.contigs.RAST.CDS.2157 or ERR1022412.contigs.RAST.CDS.1928 or ERR1022412.contigs.RAST.CDS.2176 or ERR1022412.contigs.RAST.CDS.1784) | -
MMM2r: Methylmalonyl-CoA mutase | Succinyl-CoA ⇌ (R)-methylmalonyl-CoA(5-) | cytosol | 5.4.99.2 | ERR1022412.contigs.RAST.CDS.2114 or ERR1022412.contigs.RAST.CDS.2113 | -
MME: methylmalonyl-CoA epimerase | (R)-methylmalonyl-CoA(5-) ⇌ (S)-methylmalonyl-CoA(5-) | cytosol | 5.1.99.1 | ERR1022412.contigs.RAST.CDS.3408 | -
OBTFL: 2-Oxobutanoate formate lyase | 2-Oxobutanoate + CoA → Formate + Propanoyl-CoA | cytosol | 2.3.1.54 | ERR1022412.contigs.RAST.CDS.2331 | -
PTA2: Phosphate acetyltransferase | phosphate + Propanoyl-CoA → CoA + Propanoyl phosphate | cytosol | 2.3.1.8 | ERR1022412.contigs.RAST.CDS.451 | -
PPAKr: Propionate kinase | ADP + Propanoyl phosphate ⇌ ATP + Propionate | cytosol | 2.7.2.1 | ERR1022412.contigs.RAST.CDS.450 | -

Genes: ERR1022412.contigs.RAST.CDS.3783, ERR1022412.contigs.RAST.CDS.830, ERR1022412.contigs.RAST.CDS.2157, ERR1022412.contigs.RAST.CDS.1928, ERR1022412.contigs.RAST.CDS.2176, ERR1022412.contigs.RAST.CDS.1784, ERR1022412.contigs.RAST.CDS.3408, ERR1022412.contigs.RAST.CDS.2114, ERR1022412.contigs.RAST.CDS.2113, ERR1022412.contigs.RAST.CDS.2331, ERR1022412.contigs.RAST.CDS.450, ERR1022412.contigs.RAST.CDS.451